Organism: Aspergillus heteromorphus CBS 117.55. Proteins placed by automatic annotation (unreviewed entries).

Sub-pathway: 4-aminobenzoate from chorismate
Step 1 of 2: aminodeoxychorismate synthase (EC 2.6.1.85). Genes: BO70DRAFT_361962 (A0A317WAU0)
  chorismate + L-glutamine = 4-amino-4-deoxychorismate + L-glutamate [RHEA:11672]

Sub-pathway: 7,8-dihydrofolate from 2-amino-4-hydroxy-6-hydroxymethyl-7,8-dihydropteridine diphosphate and 4-aminobenzoate
Step 1 of 2: dihydropteroate synthase (EC 2.5.1.15); 2-amino-4-hydroxy-6-hydroxymethyldihydropteridine diphosphokinase (EC 2.7.6.3); dihydroneopterin aldolase (EC 4.1.2.25). Genes: BO70DRAFT_364654 (A0A317VLC6)
  (7,8-dihydropterin-6-yl)methyl diphosphate + 4-aminobenzoate = 7,8-dihydropteroate + diphosphate [RHEA:19949]
  6-hydroxymethyl-7,8-dihydropterin + ATP = (7,8-dihydropterin-6-yl)methyl diphosphate + AMP + H(+) [RHEA:11412]
  7,8-dihydroneopterin = 6-hydroxymethyl-7,8-dihydropterin + glycolaldehyde [RHEA:10540]

Not placed at a step:
Other members. Genes: BO70DRAFT_344694 (A0A317V6D7)

Pathway: tetrahydrofolate biosynthesis (cofactor biosynthesis) in Aspergillus heteromorphus CBS 117.55.
